MapMan bin: Photosynthesis > photophosphorylation > photosystem II > LHC-II complex
Species: Aegilops tauschii
Database: MapMan bin assignment (PLAZA 5.0)
Identifier: 1.1.1.1
Parent bin: Photosynthesis > photophosphorylation > photosystem II
Child terms with annotated genes: Photosynthesis > photophosphorylation > photosystem II > LHC-II complex > component LHCb1/2/3 (15); Photosynthesis > photophosphorylation > photosystem II > LHC-II complex > component LHCb6 (1)

Photosynthesis > photophosphorylation > photosystem II > LHC-II complex > component LHCb1/2/3 (15):
- AET1Gv20727300
- AET1Gv20888200
- AET1Gv20963700
- AET1Gv20964600
- AET1Gv20996400
- AET5Gv20743400
- AET5Gv20809800
- AET5Gv21053200
- AET5Gv21053400
- AET6Gv20245800
- AET6Gv20246300
- AET6Gv20246500
- AET7Gv20502400
- AET7Gv20502500
- AET7Gv20671300

Photosynthesis > photophosphorylation > photosystem II > LHC-II complex > component LHCb6 (1):
- AET2Gv20730000
